Organism: Corynebacterium timonense. Proteins placed by automatic annotation (unreviewed entries).

Sub-pathway: N(2)-acetyl-L-ornithine from L-glutamate
Step 1 of 4: amino-acid N-acetyltransferase (EC 2.3.1.1); glutamate N-acetyltransferase (EC 2.3.1.35). Genes: argJ (SAMN04488539_1025, A0A1H1PIC3)
  L-glutamate + acetyl-CoA = N-acetyl-L-glutamate + CoA + H(+) [RHEA:24292]
  N(2)-acetyl-L-ornithine + L-glutamate = N-acetyl-L-glutamate + L-ornithine [RHEA:15349]
Step 2 of 4: acetylglutamate kinase (EC 2.7.2.8). Genes: argB (SAMN04488539_1024, A0A1H1PHY0)
  N-acetyl-L-glutamate + ATP = N-acetyl-L-glutamyl 5-phosphate + ADP [RHEA:14629]
Step 3 of 4: N-acetyl-gamma-glutamyl-phosphate reductase (EC 1.2.1.38). Genes: argC (SAMN04488539_1026, A0A1H1PIN5)
  N-acetyl-L-glutamate 5-semialdehyde + phosphate + NADP(+) = N-acetyl-L-glutamyl 5-phosphate + NADPH + H(+) [RHEA:21588]
Step 4 of 4: acetylornithine transaminase (EC 2.6.1.11). Genes: argD (SAMN04488539_1023, A0A1H1PHS7)
  N(2)-acetyl-L-ornithine + 2-oxoglutarate = N-acetyl-L-glutamate 5-semialdehyde + L-glutamate [RHEA:18049]

Sub-pathway: carbamoyl phosphate from bicarbonate
Step 1 of 1: carbamoyl-phosphate synthase (glutamine-hydrolyzing) (EC 6.3.5.5). Genes: carA (SAMN04488539_0842, A0A1H1NRL9)
  hydrogencarbonate + L-glutamine + 2 ATP + H2O = carbamoyl phosphate + L-glutamate + 2 ADP + phosphate + 2 H(+) [RHEA:18633]
  L-glutamine + H2O = L-glutamate + NH4(+) [RHEA:15889]
Step 1 of 1: carbamoyl-phosphate synthase (glutamine-hydrolyzing) (EC 6.3.5.5); carbamoyl-phosphate synthase (ammonia) (EC 6.3.4.16). Genes: carB (SAMN04488539_0843, A0A1H1NRS8)
  hydrogencarbonate + L-glutamine + 2 ATP + H2O = carbamoyl phosphate + L-glutamate + 2 ADP + phosphate + 2 H(+) [RHEA:18633]
  hydrogencarbonate + NH4(+) + 2 ATP = carbamoyl phosphate + 2 ADP + phosphate + 2 H(+) [RHEA:18029]

Sub-pathway: L-arginine from L-ornithine and carbamoyl phosphate
Step 2 of 3: argininosuccinate synthase (EC 6.3.4.5). Genes: argG (SAMN04488539_1020, A0A1H1PIX4)
  L-citrulline + L-aspartate + ATP = 2-(N(omega)-L-arginino)succinate + AMP + diphosphate + H(+) [RHEA:10932]
Step 3 of 3: argininosuccinate lyase (EC 4.3.2.1). Genes: argH (SAMN04488539_1019, A0A1H1PH55)
  2-(N(omega)-L-arginino)succinate = fumarate + L-arginine [RHEA:24020]

Not placed at a step:
Other members. Genes: argR (SAMN04488539_1021, A0A1H1PHX6)

Pathway: L-arginine biosynthesis (amino-acid biosynthesis) in Corynebacterium timonense.
